lepromatous leprosy
Mus musculus, Rat Genome Database disease ontology annotations

A leprosy that results in early cutaneous lesions which consist of pale macules that are small, diffuse, and symmetric. This form of leprosy is characterized by hypoesthesia over extensor surfaces of the distal extremities, alopecia affecting lateral aspects of the eyebrows, saddle-nose deformity and oral lepromas.

Identifier: DOID:10887
Synonyms: cutaneous leprosies; Cutaneous Leprosy; lepromatous leprosies; nodular leprosies; nodular leprosy; type L leprosy
Parent terms: is a leprosy
Evidence codes: ISO sequence orthology

Genes annotated directly (8):
- C3 (complement component 3): severity, ISO PMID:6342123
- Cd163 (CD163 antigen): ISO PMID:22851198 | exacerbates, ISO PMID:28355218
- Cfb (complement factor B): severity, ISO PMID:6342123
- H2-Aa (histocompatibility 2, class II antigen A, alpha): susceptibility, ISO PMID:19698125
- Il17a (interleukin 17A): ISO PMID:28875310
- Il27 (interleukin 27): ameliorates, ISO PMID:26030183
- Mbl2 (mannose-binding lectin (protein C) 2): susceptibility, ISO PMID:20650301
- Vdr (vitamin D (1,25-dihydroxyvitamin D3) receptor): ISO from GAD PMID:15118671
